# Nitrogen metabolism - Glycine soja (wild soybean)
KEGG pathway gsj00910
Organism: Glycine soja (wild soybean) (Eukaryotes > Plants > Eudicots > Pea family)
Projected from a reference pathway through KEGG orthologs, so not all of it need apply to this organism.
Class: Metabolism > Energy metabolism

The biological process of the nitrogen cycle is a complex interplay among different microorganisms catalyzing different reactions, where nitrogen is found in various oxidation states ranging from +5 in nitrate to -3 in ammonia. The core nitrogen cycle involves four reduction pathways and two oxidation pathways. Nitrogen fixation is the process of reducing atmospheric molecular nitrogen to ammonia, a biologically useful reduced form incorporated into amino acids and other vital compounds. The ability of fixing atmospheric nitrogen by the nitrogenase enzyme complex is present in restricted prokaryotes (diazotrophs). The other reduction pathways are assimilatory nitrate reduction and dissimilatory nitrate reduction both for conversion to ammonia, and denitrification. Denitrification is a respiration in which nitrate or nitrite is reduced as a terminal electron acceptor under low oxygen or anoxic conditions, producing gaseous nitrogen compounds (N2, NO and N2O) to the atmosphere. The two oxidation pathways are nitrification and anaerobic ammonium oxidation (anammox). Nitrification is the oxidation of ammonia (NH3) with oxygen into nitrite followed by the oxidation of nitrite into nitrate. The first step is performed by ammonia-oxidizing microorganisms (e.g., Nitrosomonas and Nitrosococcus) and the second step by nitrite-oxidizing microorganisms (e.g., Nitrobacter). Anammox is a biochemical process of oxidizing ammonium (NH4+) into dinitrogen gas (N2) using nitrite as an electron acceptor. It occurs in the anammoxosome, a membrane bound compartment inside the cytoplasm, of anammox bacteria (e.g., Planctomycetes).

## Assimilatory nitrate reduction, nitrate => ammonia (module M00531, complete in this genome)
(1) Nitrate => Nitrite. Nitrite + NAD+ + H2O <=> Nitrate + NADH + H+ (R00794, EC 1.7.1.1, 1.7.1.2). Catalysed by nitrate reductase (NAD(P)H): 114381160, 114383053, 114383521, 114415374. Alternatively: Nitrite + NADP+ + H2O <=> Nitrate + NADPH + H+ (R00796, EC 1.7.1.2, 1.7.1.3). Catalysed by nitrate reductase (NAD(P)H): 114381160, 114383053, 114383521, 114415374.
(2) Nitrite => Ammonia. Ammonia + 2 H2O + 6 Oxidized ferredoxin <=> Nitrite + 6 Reduced ferredoxin + 6 H+ (R00790, EC 1.7.7.1). Catalysed by ferredoxin-nitrite reductase: 114388555, 114419692.

## Further reactions
- Ammonia => L-Glutamine. ATP + L-Glutamate + Ammonia <=> ADP + Orthophosphate + L-Glutamine (R00253, EC 6.3.1.2). Catalysed by glutamine synthetase: 114368750, 114375809, 114381924, 114383483, 114386345, 114396645, 114398058, 114418700.
- L-Glutamine => L-Glutamate. 2 L-Glutamate + 2 Oxidized ferredoxin <=> L-Glutamine + 2-Oxoglutarate + 2 Reduced ferredoxin + 2 H+ (R00021, EC 1.4.7.1). Catalysed by glutamate synthase (ferredoxin): 114400728, 114406643.
- L-Glutamate <=> Ammonia. L-Glutamate + NAD+ + H2O <=> 2-Oxoglutarate + Ammonia + NADH + H+ (R00243, EC 1.4.1.3). Catalysed by glutamate dehydrogenase (NAD(P)+): 114372936, 114383563, 114389015, 114390140, 114392279, 114398958, 114412223, 114423307.
- L-Glutamate <=> Ammonia. L-Glutamate + NADP+ + H2O <=> 2-Oxoglutarate + Ammonia + NADPH + H+ (R00248, EC 1.4.1.3, 1.4.1.4). Catalysed by glutamate dehydrogenase (NAD(P)+): 114372936, 114383563, 114389015, 114390140, 114392279, 114398958, 114412223, 114423307; glutamate dehydrogenase (NADP+): 114417959, 114422332.
- L-Glutamine => L-Glutamate. 2 L-Glutamate + NAD+ <=> L-Glutamine + 2-Oxoglutarate + NADH + H+ (R00093, EC 1.4.1.14). Catalysed by glutamate synthase (NADH): 114410308.
- CO2 => HCO3-. HCO3- + H+ <=> CO2 + H2O (R10092, EC 4.2.1.1). Catalysed by carbonic anhydrase: 114374204, 114380301, 114383738, 114386796, 114395400, 114397668, 114399889, 114409882, 114411683, 114416451, 114423154; carbonic anhydrase: 114369321, 114370109, 114370463, 114373471, 114374014, 114374104, 114378316, 114378986, 114381897, 114391108, 114398178, 114398470, 114399753, 114405286, 114406687, 114407119.
- HCO3- + Cyanate => Carbamate. Cyanate + H+ + HCO3- <=> CO2 + Carbamate (R03546, EC 4.2.1.104). Catalysed by cyanate lyase: 114372406.
- Formamide => Ammonia + Formate. Formamide + H2O <=> Formate + Ammonia (R00524, EC 3.5.1.49). Catalysed by formamidase: 114394036.

## Other genes on the map
- 114374100: high affinity nitrate transporter 2.4-like [K02575]
- 114376398: high affinity nitrate transporter 2.4-like [K02575]
- 114378649: high affinity nitrate transporter 2.4-like [K02575]
- 114394706: high affinity nitrate transporter 2.5-like [K02575]
- 114423124: high affinity nitrate transporter 2.5-like [K02575]

## Modules complete in this genome
- Assimilatory nitrate reduction, nitrate => ammonia (M00531)
